Beta-alanine betaine biosynthesis

Organism: Medicago truncatula
Source: Plant Reactome R-MTR-1119528; GO: amino-acid betaine biosynthetic process (GO:0006578)

Inferred computationally, by protein orthology, from the curated rice pathway; names of forms and residue numbers follow that pathway's proteins.

Parent pathway: Amino acid biosynthesis

Steps in order:

1. Beta-alanine methylation
Reaction: AdoMet + b-Ala => N-methyl-beta-alanine + AdoHcy
Compartment: cytosol
Enzyme or catalyst: Homologues of O-methyltransferase, amine N-methyltransferase activity (EC 2.1.1.49)
Where:
  AdoMet = S-adenosyl-L-methionine zwitterion
  b-Ala = beta-alanine zwitterion
  AdoHcy = S-adenosyl-L-homocysteine zwitterion
  Homologues of O-methyltransferase = any of LOC25487158, LOC11429473, LOC11429472
Follows, from another pathway: Conversion of 3-aminopropionaldehyde to beta-alanine (in Beta-alanine biosynthesis I)
Next: step 2

2. N-methyl-beta-alanine methylation
Reaction: N-methyl-beta-alanine + AdoMet => N,N-dimethyl-beta-alanine + AdoHcy
Compartment: cytosol
Next: step 3

3. beta-alanine-betaine biosynthesis
Reaction: N,N-dimethyl-beta-alanine + AdoMet => beta-alanine betaine + AdoHcy
Compartment: cytosol

Genes (3): LOC11429472, LOC11429473, LOC25487158